A KEGG organism pathway
Organism: Cloacibacterium normanense (Prokaryotes > Bacteria > Bacteroidota > Cloacibacterium)
Derived from the reference map by orthology, which does not show that the pathway is active here.

Reaction sequence 1:
(1) Oxaloacetate + Acetyl-CoA <=> Citrate. Citrate + CoA <=> Acetyl-CoA + H2O + Oxaloacetate (R00351, EC 2.3.3.1). Catalysed by citrate synthase: EB819_12675.
(2) Citrate <=> Isocitrate. Citrate <=> cis-Aconitate + H2O (R01325, EC 4.2.1.3). Catalysed by aconitate hydratase: EB819_10105; aconitate hydratase 2 / 2-methylisocitrate dehydratase: EB819_10100. Then: Isocitrate <=> cis-Aconitate + H2O (R01900, EC 4.2.1.3). Catalysed by aconitate hydratase: EB819_10105; aconitate hydratase 2 / 2-methylisocitrate dehydratase: EB819_10100. Alternatively: Citrate <=> Isocitrate (R01324, EC 4.2.1.3). Catalysed by aconitate hydratase: EB819_10105; aconitate hydratase 2 / 2-methylisocitrate dehydratase: EB819_10100.
(3) Isocitrate => 2-Oxoglutarate. Isocitrate + NADP+ <=> Oxalosuccinate + NADPH + H+ (R01899, EC 1.1.1.42). Catalysed by isocitrate dehydrogenase: EB819_03670. Then: Oxalosuccinate <=> 2-Oxoglutarate + CO2 (R00268, EC 1.1.1.42). Catalysed by isocitrate dehydrogenase: EB819_03670. Alternatively: Isocitrate + NADP+ <=> 2-Oxoglutarate + CO2 + NADPH + H+ (R00267, EC 1.1.1.42). Catalysed by isocitrate dehydrogenase: EB819_03670.

Reaction sequence 2:
(1) Pyruvate + Thiamin diphosphate => 2-(alpha-Hydroxyethyl)thiamine diphosphate. Pyruvate + Thiamin diphosphate <=> 2-(alpha-Hydroxyethyl)thiamine diphosphate + CO2 (R00014, EC 1.2.4.1). Catalysed by pyruvate dehydrogenase E1 component subunit alpha: pdhA (EB819_04395); pyruvate dehydrogenase E1 component subunit beta: EB819_08870.
(2) 2-(alpha-Hydroxyethyl)thiamine diphosphate + Enzyme N6-(lipoyl)lysine <=> [Dihydrolipoyllysine-residue acetyltransferase] S-acetyldihydrolipoyllysine + Thiamin diphosphate (R03270, EC 1.2.4.1). Catalysed by pyruvate dehydrogenase E1 component subunit alpha: pdhA; pyruvate dehydrogenase E1 component subunit beta: EB819_08870.
(3) [Dihydrolipoyllysine-residue acetyltransferase] S-acetyldihydrolipoyllysine <=> Acetyl-CoA + Enzyme N6-(dihydrolipoyl)lysine. Acetyl-CoA + Enzyme N6-(dihydrolipoyl)lysine <=> CoA + [Dihydrolipoyllysine-residue acetyltransferase] S-acetyldihydrolipoyllysine (R02569, EC 2.3.1.12). Catalysed by pyruvate dehydrogenase E2 component (dihydrolipoyllysine-residue acetyltransferase): EB819_04400.
Alternative to steps 1-3: Pyruvate => Acetyl-CoA. Pyruvate + CoA + NAD+ <=> Acetyl-CoA + CO2 + NADH + H+ (R00209, EC 1.2.1.104). Catalysed by pyruvate dehydrogenase E1 component subunit alpha: pdhA; pyruvate dehydrogenase E1 component subunit beta: EB819_08870; dihydrolipoyl dehydrogenase: lpdA (EB819_04625), lpdA (EB819_05345); pyruvate dehydrogenase E2 component (dihydrolipoyllysine-residue acetyltransferase): EB819_04400. Alternatively: 2 Reduced ferredoxin + Acetyl-CoA + CO2 + 2 H+ <=> 2 Oxidized ferredoxin + Pyruvate + CoA (R01196, EC 1.2.7.1). Catalysed by pyruvate-ferredoxin/flavodoxin oxidoreductase: nifJ (EB819_07305). Alternatively: Pyruvate + CoA + Oxidized flavodoxin <=> Acetyl-CoA + CO2 + Reduced flavodoxin (R10866, EC 1.2.8.1). Catalysed by pyruvate-ferredoxin/flavodoxin oxidoreductase: nifJ.
(4) Enzyme N6-(dihydrolipoyl)lysine <=> Enzyme N6-(lipoyl)lysine. Enzyme N6-(dihydrolipoyl)lysine + NAD+ <=> Enzyme N6-(lipoyl)lysine + NADH + H+ (R07618, EC 1.8.1.4). Catalysed by dihydrolipoyl dehydrogenase: lpdA.

Reaction sequence 3:
(1) Acetyl-CoA + Oxaloacetate <=> Citrate. Reaction R00351 (EB819_12675), as in step 1 of reaction sequence 1.
(2) Citrate <=> Isocitrate. Reaction R01325 (EB819_10105, EB819_10100), as in step 2 of reaction sequence 1. Then: Reaction R01900 (EB819_10105, EB819_10100), as in step 2 of reaction sequence 1. Alternatively: Reaction R01324 (EB819_10105, EB819_10100), as in step 2 of reaction sequence 1.
(3) Isocitrate => 2-Oxoglutarate. Reaction R01899 (EB819_03670), as in step 3 of reaction sequence 1. Then: Reaction R00268 (EB819_03670), as in step 3 of reaction sequence 1. Alternatively: Reaction R00267 (EB819_03670), as in step 3 of reaction sequence 1.
(4) 2-Oxoglutarate + Enzyme N6-(lipoyl)lysine => [Dihydrolipoyllysine-residue succinyltransferase] S-succinyldihydrolipoyllysine. 2-Oxoglutarate + Thiamin diphosphate <=> 3-Carboxy-1-hydroxypropyl-ThPP + CO2 (R00621, EC 1.2.4.2). Catalysed by 2-oxoglutarate dehydrogenase E1 component: EB819_02820. Then: 3-Carboxy-1-hydroxypropyl-ThPP + Enzyme N6-(lipoyl)lysine <=> [Dihydrolipoyllysine-residue succinyltransferase] S-succinyldihydrolipoyllysine + Thiamin diphosphate (R03316, EC 1.2.4.2). Catalysed by 2-oxoglutarate dehydrogenase E1 component: EB819_02820. Alternatively: 2-Oxoglutarate + Enzyme N6-(lipoyl)lysine <=> [Dihydrolipoyllysine-residue succinyltransferase] S-succinyldihydrolipoyllysine + CO2 (R01700, EC 1.2.4.2). Catalysed by 2-oxoglutarate dehydrogenase E1 component: EB819_02820.
(5) [Dihydrolipoyllysine-residue succinyltransferase] S-succinyldihydrolipoyllysine <=> Succinyl-CoA + Enzyme N6-(dihydrolipoyl)lysine. Succinyl-CoA + Enzyme N6-(dihydrolipoyl)lysine <=> CoA + [Dihydrolipoyllysine-residue succinyltransferase] S-succinyldihydrolipoyllysine (R02570, EC 2.3.1.61). Catalysed by 2-oxoglutarate dehydrogenase E2 component (dihydrolipoamide succinyltransferase): odhB (EB819_02830), EB819_06360.
(6) Enzyme N6-(dihydrolipoyl)lysine <=> Enzyme N6-(lipoyl)lysine. Reaction R07618 (lpdA), as in step 4 of reaction sequence 2.
(7) Succinyl-CoA <=> Succinate. ATP + Succinate + CoA <=> ADP + Orthophosphate + Succinyl-CoA (R00405, EC 6.2.1.5). Catalysed by succinyl-CoA synthetase alpha subunit: sucD (EB819_06945); succinyl-CoA synthetase beta subunit: EB819_00610.
(8) Succinate <=> Fumarate. Quinone + Succinate <=> Hydroquinone + Fumarate (R02164, EC 1.3.5.1). Catalysed by succinate dehydrogenase iron-sulfur subunit: EB819_09235; succinate dehydrogenase cytochrome b subunit: EB819_09245.
(9) Fumarate <=> (S)-Malate. (S)-Malate <=> Fumarate + H2O (R01082, EC 4.2.1.2). Catalysed by fumarate hydratase, class I: EB819_10355.
(10) (S)-Malate <=> Oxaloacetate. (S)-Malate + NAD+ <=> Oxaloacetate + NADH + H+ (R00342, EC 1.1.1.37). Catalysed by malate dehydrogenase: EB819_08160.

Further reactions:
Oxaloacetate => Phosphoenolpyruvate. ATP + Oxaloacetate <=> ADP + Phosphoenolpyruvate + CO2 (R00341, EC 4.1.1.49). Catalysed by phosphoenolpyruvate carboxykinase (ATP): pckA (EB819_12360).

Compounds on the reference map, across all species:
Pyruvate; Acetyl-CoA; 2-Oxoglutarate; Oxaloacetate; Succinate; Thiamin diphosphate; Phosphoenolpyruvate; Succinyl-CoA; Fumarate; (S)-Malate; Citrate; Isocitrate; cis-Aconitate; 2-(alpha-Hydroxyethyl)thiamine diphosphate; Oxalosuccinate; 3-Carboxy-1-hydroxypropyl-ThPP; Enzyme N6-(lipoyl)lysine; Enzyme N6-(dihydrolipoyl)lysine; [Dihydrolipoyllysine-residue succinyltransferase] S-succinyldihydrolipoyllysine; [Dihydrolipoyllysine-residue acetyltransferase] S-acetyldihydrolipoyllysine

The pathway described above: Citrate cycle (TCA cycle) - Cloacibacterium normanense
KEGG pathway cnr00020
Class: Metabolism > Carbohydrate metabolism

The citrate cycle (TCA cycle, Krebs cycle) is an important aerobic pathway for the final steps of the oxidation of carbohydrates and fatty acids. The cycle starts with acetyl-CoA, the activated form of acetate, derived from glycolysis and pyruvate oxidation for carbohydrates and from beta oxidation of fatty acids. The two-carbon acetyl group in acetyl-CoA is transferred to the four-carbon compound of oxaloacetate to form the six-carbon compound of citrate. In a series of reactions two carbons in citrate are oxidized to CO2 and the reaction pathway supplies NADH for use in the oxidative phosphorylation and other metabolic processes. The pathway also supplies important precursor metabolites including 2-oxoglutarate. At the end of the cycle the remaining four-carbon part is transformed back to oxaloacetate. According to the genome sequence data, many organisms seem to lack genes for the full cycle, but contain genes for specific segments.

Modules complete in this genome:
Citrate cycle, first carbon oxidation, oxaloacetate => 2-oxoglutarate (M00010)
Gluconeogenesis, oxaloacetate => fructose-6P (M00003)
Pyruvate oxidation, pyruvate => acetyl-CoA (M00307)

Related pathways:
Glycolysis / Gluconeogenesis; Ascorbate and aldarate metabolism; Fatty acid biosynthesis; Fatty acid degradation; Oxidative phosphorylation; Arginine biosynthesis; Alanine, aspartate and glutamate metabolism; Valine, leucine and isoleucine degradation; Tyrosine metabolism; D-Amino acid metabolism; Glyoxylate and dicarboxylate metabolism
